A KEGG organism pathway
Organism: Yersinia pseudotuberculosis IP 31758 (serotype O:1b) (Prokaryotes > Bacteria > Enterobacteria > Yersinia)
Derived from the reference map by orthology, which does not show that the pathway is active here.

Genes
- YpsIP31758_0857: 5,10-methenyltetrahydrofolate synthetase [K01934; EC 6.3.3.2]
- folA (YpsIP31758_3449): dihydrofolate reductase [K00287; EC 1.5.1.3]
- glyA (YpsIP31758_1158): serine hydroxymethyltransferase [K00600; EC 2.1.2.1]
- thyA (YpsIP31758_0984): thymidylate synthase [K00560; EC 2.1.1.45]
- metH (YpsIP31758_0298): methionine synthase [K00548; EC 2.1.1.13]

This pathway is Folate transport and metabolism - Yersinia pseudotuberculosis IP 31758 (serotype O:1b).
KEGG pathway ypi04981
Class: Organismal Systems > Digestive system
